MapMan bin: DNA damage response > DNA repair polymerase activities > DNA polymerase zeta heterodimer > processivity subunit REV7
Species: Glycine max
Database: MapMan bin assignment (PLAZA 5.0)
Identifier: 14.2.6.2
Parent bin: DNA damage response > DNA repair polymerase activities > DNA polymerase zeta heterodimer

Genes assigned to this bin (1):
- LOC100306252 (uncharacterized LOC100306252)
